Cell cycle organisation > cell cycle control > cyclin-dependent regulation > cyclin-dependent protein kinase complex > catalytic component CDKA
Prasinoderma coloniale, MapMan bin assignment (PLAZA 5.0)

Identifier: 13.1.1.2.1
Parent bin: Cell cycle organisation > cell cycle control > cyclin-dependent regulation > cyclin-dependent protein kinase complex

Genes assigned to this bin (1):
- PRCOL_00005199
